Menaquinone biosynthesis in Algoriphagus locisalis

Class: Quinol/quinone metabolism. Proteins placed by automatic annotation (unreviewed entries).

Sub-pathway: menaquinol from 1,4-dihydroxy-2-naphthoate
Step 1 of 2: 1,4-dihydroxy-2-naphthoate polyprenyltransferase (EC 2.5.1.74). Genes: menA (SAMN04489724_1331, A0A1I6YZW6)
  an all-trans-polyprenyl diphosphate + 1,4-dihydroxy-2-naphthoate + H(+) = a 2-demethylmenaquinol + CO2 + diphosphate [RHEA:26478]
Step 2 of 2: demethylmenaquinone methyltransferase (EC 2.1.1.163). Genes: menG (SAMN04489724_3560, A0A1I7CXT6)
  a 2-demethylmenaquinol + S-adenosyl-L-methionine = a menaquinol + S-adenosyl-L-homocysteine + H(+) [RHEA:42640]

Not placed at a step:
Member: 2-succinyl-5-enolpyruvyl-6-hydroxy-3-cyclohexene-1-carboxylic-acid synthase (EC 2.2.1.9). Genes: menD (SAMN04489724_2851, A0A1I7BYF6)
  isochorismate + 2-oxoglutarate + H(+) = 5-enolpyruvoyl-6-hydroxy-2-succinyl-cyclohex-3-ene-1-carboxylate + CO2 [RHEA:25593]
Member: 1,4-dihydroxy-2-naphthoyl-CoA synthase (EC 4.1.3.36). Genes: menB (SAMN04489724_2421, A0A1I7BH51)
  2-succinylbenzoyl-CoA + H(+) = 1,4-dihydroxy-2-naphthoyl-CoA + H2O [RHEA:26562]
